# Cytoskeleton organisation > actin and tubulin folding > CCT chaperonin folding complex > subunit alpha (CCT1)

Organism: Miscanthus sinensis
Source: MapMan bin assignment (PLAZA 5.0)

Genes assigned to this bin (3):
- Misin07G521300
- Misin08G322700
- Misin12G183300

Identifier: 20.3.1.1
Parent bin: Cytoskeleton organisation > actin and tubulin folding > CCT chaperonin folding complex
